Organism: Pseudolactococcus laudensis. Proteins placed by automatic annotation (unreviewed entries).

Member: tetrahydrofolate synthase (EC 6.3.2.17). Genes: HZR21_07290 (A0A7V8N1N2)
  (6S)-5,6,7,8-tetrahydrofolyl-(gamma-L-Glu)(n) + L-glutamate + ATP = (6S)-5,6,7,8-tetrahydrofolyl-(gamma-L-Glu)(n+1) + ADP + phosphate + H(+) [RHEA:10580]
Member: D-alanine--D-alanine ligase (EC 6.3.2.4). Genes: ddl (HZR21_01250, A0A7V8MZB6)
  2 D-alanine + ATP = D-alanyl-D-alanine + ADP + phosphate + H(+) [RHEA:11224]
Member: UDP-N-acetylmuramate dehydrogenase (EC 1.3.1.98). Genes: murB (HZR21_05590, A0A7V8SJR6)
  UDP-N-acetyl-alpha-D-muramate + NADP(+) = UDP-N-acetyl-3-O-(1-carboxyvinyl)-alpha-D-glucosamine + NADPH + H(+) [RHEA:12248]
Member: glutamate racemase (EC 5.1.1.3). Genes: racE (HZR21_07130, A0A7V8N1L1)
  L-glutamate = D-glutamate [RHEA:12813]
Member: UDP-N-acetylmuramoyl-L-alanine--D-glutamate ligase (EC 6.3.2.9). Genes: murD (HZR21_09170, A0A7V8N247)
  UDP-N-acetyl-alpha-D-muramoyl-L-alanine + D-glutamate + ATP = UDP-N-acetyl-alpha-D-muramoyl-L-alanyl-D-glutamate + ADP + phosphate + H(+) [RHEA:16429]
Member: UDP-N-acetylmuramoyl-L-alanyl-D-glutamate--L-lysine ligase (EC 6.3.2.7). Genes: murE (HZR21_00245, A0A7V8MYU8)
  UDP-N-acetyl-alpha-D-muramoyl-L-alanyl-D-glutamate + L-lysine + ATP = UDP-N-acetyl-alpha-D-muramoyl-L-alanyl-gamma-D-glutamyl-L-lysine + ADP + phosphate + H(+) [RHEA:17969]
Member: UDP-N-acetylglucosamine 1-carboxyvinyltransferase (EC 2.5.1.7). Genes: murA (HZR21_01560, A0A7V8MZC2), murA (HZR21_06065, A0A7V8SJT4)
  phosphoenolpyruvate + UDP-N-acetyl-alpha-D-glucosamine = UDP-N-acetyl-3-O-(1-carboxyvinyl)-alpha-D-glucosamine + phosphate [RHEA:18681]
Member: phospho-N-acetylmuramoyl-pentapeptide-transferase (EC 2.7.8.13). Genes: mraY (HZR21_03110, A0A7V8N064)
  UDP-N-acetyl-alpha-D-muramoyl-L-alanyl-gamma-D-glutamyl-L-lysyl-D-alanyl-D-alanine + di-trans,octa-cis-undecaprenyl phosphate = Mur2Ac(oyl-L-Ala-gamma-D-Glu-L-Lys-D-Ala-D-Ala)-di-trans,octa-cis-undecaprenyl diphosphate + UMP [RHEA:21920]
Member: undecaprenyldiphospho-muramoylpentapeptide beta-N-acetylglucosaminyltransferase (EC 2.4.1.227). Genes: murG (HZR21_09175, A0A7V8N244)
  Mur2Ac(oyl-L-Ala-gamma-D-Glu-L-Lys-D-Ala-D-Ala)-di-trans,octa-cis-undecaprenyl diphosphate + UDP-N-acetyl-alpha-D-glucosamine = beta-D-GlcNAc-(1->4)-Mur2Ac(oyl-L-Ala-gamma-D-Glu-L-Lys-D-Ala-D-Ala)-di-trans,octa-cis-undecaprenyl diphosphate + UDP + H(+) [RHEA:23192]
Member: UDP-N-acetylmuramate--L-alanine ligase (EC 6.3.2.8). Genes: murC (HZR21_00940, A0A7V8MZ44)
  UDP-N-acetyl-alpha-D-muramate + L-alanine + ATP = UDP-N-acetyl-alpha-D-muramoyl-L-alanine + ADP + phosphate + H(+) [RHEA:23372]
Member: UDP-N-acetylmuramoyl-tripeptide--D-alanyl-D-alanine ligase (EC 6.3.2.10). Genes: murF (HZR21_01285, A0A7V8SIY4)
  D-alanyl-D-alanine + UDP-N-acetyl-alpha-D-muramoyl-L-alanyl-gamma-D-glutamyl-meso-2,6-diaminopimelate + ATP = UDP-N-acetyl-alpha-D-muramoyl-L-alanyl-gamma-D-glutamyl-meso-2,6-diaminopimeloyl-D-alanyl-D-alanine + ADP + phosphate + H(+) [RHEA:28374]
  UDP-N-acetyl-alpha-D-muramoyl-L-alanyl-gamma-D-glutamyl-L-lysine + D-alanyl-D-alanine + ATP = UDP-N-acetyl-alpha-D-muramoyl-L-alanyl-gamma-D-glutamyl-L-lysyl-D-alanyl-D-alanine + ADP + phosphate + H(+) [RHEA:16085]
Member: lipid II isoglutaminyl synthase (glutamine-hydrolyzing) (EC 6.3.5.13); glutaminase (EC 3.5.1.2). Genes: gatD (HZR21_11095, A0A7V8SKN5)
  beta-D-GlcNAc-(1->4)-Mur2Ac(oyl-L-Ala-gamma-D-Glu-L-Lys-D-Ala-D-Ala)-di-trans,octa-cis-undecaprenyl diphosphate + L-glutamine + ATP + H2O = beta-D-GlcNAc-(1->4)-Mur2Ac(oyl-L-Ala-D-isoglutaminyl-L-Lys-D-Ala-D-Ala)-di-trans,octa-cis-undecaprenyl diphosphate + L-glutamate + ADP + phosphate + H(+) [RHEA:57928]
  L-glutamine + H2O = L-glutamate + NH4(+) [RHEA:15889]
Member: lipid II isoglutaminyl synthase (glutamine-hydrolyzing) (EC 6.3.5.13). Genes: murT (HZR21_11090, A0A7V8SKQ6)
  beta-D-GlcNAc-(1->4)-Mur2Ac(oyl-L-Ala-gamma-D-Glu-L-Lys-D-Ala-D-Ala)-di-trans,octa-cis-undecaprenyl diphosphate + L-glutamine + ATP + H2O = beta-D-GlcNAc-(1->4)-Mur2Ac(oyl-L-Ala-D-isoglutaminyl-L-Lys-D-Ala-D-Ala)-di-trans,octa-cis-undecaprenyl diphosphate + L-glutamate + ADP + phosphate + H(+) [RHEA:57928]
  beta-D-GlcNAc-(1->4)-Mur2Ac(oyl-L-Ala-gamma-D-O-P-Glu-L-Lys-D-Ala-D-Ala)-di-trans,octa-cis-undecaprenyl diphosphate + NH4(+) = beta-D-GlcNAc-(1->4)-Mur2Ac(oyl-L-Ala-D-isoglutaminyl-L-Lys-D-Ala-D-Ala)-di-trans,octa-cis-undecaprenyl diphosphate + phosphate + H(+) [RHEA:57932]
  beta-D-GlcNAc-(1->4)-Mur2Ac(oyl-L-Ala-gamma-D-Glu-L-Lys-D-Ala-D-Ala)-di-trans,octa-cis-undecaprenyl diphosphate + ATP = beta-D-GlcNAc-(1->4)-Mur2Ac(oyl-L-Ala-gamma-D-O-P-Glu-L-Lys-D-Ala-D-Ala)-di-trans,octa-cis-undecaprenyl diphosphate + ADP [RHEA:59488]
Other members. Genes: HZR21_07805 (A0A7V8SKH6)

Pathway: peptidoglycan biosynthesis (cell wall biogenesis) in Pseudolactococcus laudensis.
